Organism: Halosimplex rubrum. Proteins placed by automatic annotation (unreviewed entries).

Sub-pathway: D-ribose 5-phosphate from D-ribulose 5-phosphate (non-oxidative stage)
Step 1 of 1: ribose-5-phosphate isomerase (EC 5.3.1.6). Genes: rpiA (HZS55_00125, A0A7D5P1G9)
  aldehydo-D-ribose 5-phosphate = D-ribulose 5-phosphate [RHEA:14657]

Sub-pathway: D-ribulose 5-phosphate from D-glucose 6-phosphate (oxidative stage)
Step 1 of 3: glucose-6-phosphate dehydrogenase [NAD(P)(+)] (EC 1.1.1.363). Genes: HZS55_00310 (A0A7D5TAS2)
  D-glucose 6-phosphate + NAD(+) = 6-phospho-D-glucono-1,5-lactone + NADH + H(+) [RHEA:38215]

Not placed at a step:
Member: phosphogluconate dehydrogenase (NAD(+)-dependent, decarboxylating) (EC 1.1.1.343). Genes: gnd (HZS55_06615, A0A7D5NZ85)
  6-phospho-D-gluconate + NAD(+) = D-ribulose 5-phosphate + CO2 + NADH [RHEA:33023]

Pathway: pentose phosphate pathway (carbohydrate degradation) in Halosimplex rubrum.
